Taurine and hypotaurine metabolism - Vibrio sp. EJY3
KEGG pathway vej00430
Organism: Vibrio sp. EJY3 (Prokaryotes > Bacteria > other Gammaproteobacteria > Vibrio)
Projected from a reference pathway through KEGG orthologs, so not all of it need apply to this organism.
Class: Metabolism > Metabolism of other amino acids

## Phosphate acetyltransferase-acetate kinase pathway, acetyl-CoA => acetate (module M00579, complete in this genome)
Step 1: Acetyl-CoA <=> Acetyl phosphate. Acetyl-CoA + Orthophosphate <=> CoA + Acetyl phosphate (R00230, EC 2.3.1.8). Catalysed by phosphate acetyltransferase: VEJY3_10830; putative phosphotransacetylase: VEJY3_08490.
Step 2: Acetyl phosphate <=> Acetate. ATP + Acetate <=> ADP + Acetyl phosphate (R00315, EC 2.7.2.1). Catalysed by acetate kinase: VEJY3_10825, VEJY3_21126.

## Further reactions
  Sulfoacetaldehyde => 2-Hydroxyethanesulfonate. Sulfoacetaldehyde + NADPH + H+ <=> 2-Hydroxyethanesulfonate + NADP+ (R02600, EC 1.1.1.313). Catalysed by sulfoacetaldehyde reductase: VEJY3_24206.
  L-Glutamate => 2-Oxoglutarate. L-Glutamate + NAD+ + H2O <=> 2-Oxoglutarate + Ammonia + NADH + H+ (R00243, EC 1.4.1.2). Catalysed by glutamate dehydrogenase: VEJY3_07600.
  Taurine => 5-L-Glutamyl-taurine. (5-L-Glutamyl)-peptide + Taurine <=> Peptide + 5-L-Glutamyl-taurine (R01687, EC 2.3.2.2). Catalysed by gamma-glutamyltranspeptidase / glutathione hydrolase: VEJY3_15170.
  Taurine + Pyruvate <=> Sulfoacetaldehyde + L-Alanine (R05652, EC 2.6.1.77). Catalysed by taurine-pyruvate aminotransferase: VEJY3_24191.
  L-Alanine <=> Pyruvate. L-Alanine + NAD+ + H2O <=> Pyruvate + Ammonia + NADH + H+ (R00396, EC 1.4.1.1). Catalysed by alanine dehydrogenase: VEJY3_05405.

## Modules complete in this genome
  Phosphate acetyltransferase-acetate kinase pathway, acetyl-CoA => acetate (M00579)
